Protein modification > lipidation > Cys-linked prenylation > type-I protein prenyltransferase heterodimer
Triticum dicoccoides, MapMan bin assignment (PLAZA 5.0)

Identifier: 18.3.2.1
Parent bin: Protein modification > lipidation > Cys-linked prenylation
Child terms with annotated genes: Protein modification > lipidation > Cys-linked prenylation > type-I protein prenyltransferase heterodimer > subunit alpha (2); Protein modification > lipidation > Cys-linked prenylation > type-I protein prenyltransferase heterodimer > subunit beta (4)

Protein modification > lipidation > Cys-linked prenylation > type-I protein prenyltransferase heterodimer > subunit alpha (2):
TRIDC5BG048530 TRIDC5AG044660

Protein modification > lipidation > Cys-linked prenylation > type-I protein prenyltransferase heterodimer > subunit beta (4):
- ERA1 (Prenyltransferase family protein)
- LOC119266978 (geranylgeranyl transferase type-1 subunit beta-like)
- LOC119280816 (geranylgeranyl transferase type-1 subunit beta-like)
- TRIDC3BG046630
